16bestgem Fistulifera solaris: mannitol cycle
Organism: Fistulifera solaris
3 reactions and 10 genes.

- NAD+ + D-mannitol → keto-D-fructose + NADH + H+ in the cytosol. mannitol 2-dehydrogenase, encoded by FisN_22Hh051 and FisN_31Hh026 and FisN_22Lh051 and FisN_31Lh026.
- keto-D-fructose → β-D-fructofuranose in the cytosol. RXN-14515, no gene assigned.
- β-D-fructofuranose + ATP → H+ + β-D-fructofuranose 6-phosphate + ADP in the cytosol. fructokinase, encoded by (FisN_14Hh010 and FisN_14Lh010) or (FisN_3Hh515 and FisN_3Lh515) or (FisN_1Hh278 and FisN_1Lh278).

Genes: FisN_14Hh010, FisN_14Lh010, FisN_3Hh515, FisN_3Lh515, FisN_1Hh278, FisN_1Lh278, FisN_22Hh051, FisN_31Hh026, FisN_22Lh051, FisN_31Lh026